Regulon: LOC106315670 targets
Species: Brassica oleracea
Database: PlantRegMap
Product: dehydration-responsive element-binding protein 1D
Method: promoter motif matches that lie in conserved elements or pass the FunTFBS conservation filter

Targets with a functional binding site (FunTFBS) (38):
LOC106304871 LOC106319311 LOC106343746 LOC106292965 LOC106319255 LOC106319189 LOC106343665 LOC106306034 LOC106309026 LOC106303809 LOC106325121 LOC106334566 LOC106298158 LOC106310465 LOC106293801 LOC106318189 LOC106315992 LOC106294982 LOC106339381 LOC106336514 LOC106342952 LOC106316208 LOC106296636 LOC106317715 TRNAE-UUC
LOC106329032 LOC106327415 LOC106341884 LOC106332941 LOC106328687 LOC106333520 LOC106294327 LOC106342620 LOC106320793 LOC106325981 LOC106307120 LOC106309089 LOC106307290

Targets with a motif in a conserved element (304):
LOC106338366, LOC106298505, LOC106307762, LOC106319515, LOC106329921, LOC106340839, LOC106297349, LOC106317944, LOC106323259, LOC106308021, LOC106293806, LOC106303694, LOC106301193, LOC106303755, LOC106306700, LOC106308157, LOC106305714, LOC106340116, LOC106335486, LOC106329722, LOC106328647, LOC106295245, LOC106315918, LOC106311707, LOC106300609,
TRNAV-AAC, LOC106298730, LOC106326332, LOC106337729, LOC106331373, LOC106332058, TRNAI-UAU, LOC106307212, LOC106300337, LOC106311843, LOC106308110, LOC106323727, LOC106336016, LOC106316166, LOC106300241, LOC106342159, LOC106335064, LOC106308015, LOC106333204, LOC106305181, LOC106329683, LOC106324198, LOC106340068, LOC106328537, LOC106343067,
LOC106300223, LOC106311955, LOC106311423, LOC106333822, LOC106337662, LOC106326338, LOC106305130, LOC106300239, LOC106328719, LOC106324635, LOC106292339, LOC106325157, LOC106327526, LOC106339709, LOC106300248, LOC106292369, LOC106343537, LOC106303370, LOC106305363, LOC106334607, LOC106304189, LOC106293470, LOC106324752, LOC106336867, LOC106298708,
LOC106306326, LOC106318789, LOC106311777, LOC106318833, LOC106293211, LOC106297640, LOC106304517, LOC106333547, LOC106335248, LOC106324653, LOC106300460, LOC106342132, LOC106317412, LOC106340602, LOC106296493, LOC106309436, LOC106310237, LOC106295244, LOC106327762, LOC106318780, LOC106313746, LOC106314872, LOC106336776, LOC106308423, LOC106340497,
LOC106303261, LOC106315531, LOC106294098, LOC106329482, LOC106310698, LOC106332487, LOC106302996, LOC106327382, LOC106333831, LOC106293522, LOC106323479, LOC106306804, LOC106294334, LOC106320858, LOC106317901, LOC106299184, LOC106332315, LOC106294644, LOC106311565, LOC106325249, LOC106335673, LOC106316951, LOC106333385, TRNAT-UGU, LOC106292873,
LOC106312743, LOC106294670, LOC106304751, LOC106307653, LOC106306975, LOC106295773, LOC106312722, LOC106313508, LOC106323138, LOC106306026, LOC106319650, LOC106337325, LOC106292894, orf101e, LOC106311509, LOC106342428, LOC106328265, LOC106301897, LOC106328421, LOC106310152, LOC106311532, LOC106335952, LOC106321023, LOC106295758, LOC106335653,
LOC106317287, LOC106342525, LOC106293577, LOC106327106, LOC106320154, LOC106300362, LOC106314911, LOC106309845, LOC106312942, LOC106318931, LOC106344022, LOC106322516, LOC106292740, LOC106320147, LOC106327980, LOC106328373, LOC106307696, LOC106320417, LOC106300876, LOC106309579, LOC106326145, LOC106343969, LOC106301985, LOC106331329, LOC106336724,
LOC106339281, LOC106317990, LOC106317542, LOC106320264, LOC106327787, LOC106299162, LOC106294048, LOC106332750, LOC106300529, LOC106335397, LOC106328129, LOC106302219, LOC106334453, LOC106305856, LOC106317000, LOC106315768, LOC106315732, LOC106330455, LOC106305212, LOC106340841, LOC106329516, LOC106295974, LOC106305957, LOC106341384, LOC106327033,
TRNAN-GUU, LOC106303976, LOC106294647, LOC106344034, LOC106314109, LOC106307763, LOC106312414, LOC106318174, LOC106328850, LOC106300216, LOC106309911, LOC106313929, LOC106336048, LOC106311612, LOC106302392, LOC106310066, LOC106341096, LOC106341245, LOC106320980, LOC106331829, LOC106335539, LOC106304257, LOC106332109, LOC106325670, LOC106294307,
LOC106311982, LOC106315890, LOC106324640, LOC106312354, LOC106292286, LOC106312436, LOC106305707, LOC106340813, LOC106298985, LOC106339168, LOC106319001, LOC106318924, LOC106308481, LOC106335373, LOC106338746, LOC106301539, LOC106305750, LOC106337701, LOC106327673, LOC106306064, LOC106312864, LOC106341092, LOC106305237, LOC106312109, LOC106324173,
LOC106328116, LOC106309737, LOC106304776, LOC106300217, LOC106316123, LOC106296494, LOC106304872, LOC106334627, LOC106340480, LOC106310350, LOC106304028, LOC106329030, LOC106313769, LOC106327185, LOC106304077, LOC106307695, LOC106343865, LOC106302077, LOC106342184, LOC106310952, LOC106305717, LOC106299423, LOC106300932, LOC106343786, LOC106324669,
LOC106305330, LOC106297686, LOC106306427, LOC106295055, LOC106294657, LOC106342499, LOC106300523, LOC106336251, LOC106312455, LOC106293492, LOC106310071, LOC106333061, LOC106334203, LOC106294815, LOC106306815, LOC106306170, LOC106312417, LOC106332590, LOC106318976, LOC106342974, LOC106343945, LOC106306121, LOC106320353, LOC106315796, LOC106334101,
LOC106325319, LOC106313042, LOC106299930, LOC106340864
